DNA replication in Wallemia mellicola CBS 633.66

Class: Genetic information processing. Proteins placed by automatic annotation (unreviewed entries).

Member: ribonucleoside-diphosphate reductase (EC 1.17.4.1). Genes: WALSEDRAFT_31633 (I4YG83)
  a 2'-deoxyribonucleoside 5'-diphosphate + [thioredoxin]-disulfide + H2O = a ribonucleoside 5'-diphosphate + [thioredoxin]-dithiol [RHEA:23252]
